Organism: Ectothiorhodospira haloalkaliphila. Proteins placed by automatic annotation (unreviewed entries).

Member: cysteine desulfurase (EC 2.8.1.7). Genes: iscS (M911_10810, W8KK81), iscS (M911_10665, W8KVD2)
  (sulfur carrier)-H + L-cysteine = (sulfur carrier)-SH + L-alanine [RHEA:43892]

Pathway: iron-sulfur cluster biosynthesis (cofactor biosynthesis) in Ectothiorhodospira haloalkaliphila.
